Neurotransmitter uptake and metabolism In glial cells

Organism: Mus musculus
Source: Reactome R-MMU-112313; GO: neurotransmitter uptake (GO:0001504)

Inferred computationally, by protein orthology, from the curated human pathway; names of forms and residue numbers follow that pathway's proteins.

Part of: Transmission across Chemical Synapses
Child pathways:
- Astrocytic Glutamate-Glutamine Uptake And Metabolism

Members (sub-pathways included) (4): Glul, Slc1a2, Slc1a3, Slc38a1